Cysteine Metabolism in Kangiella geojedonensis YCS 5
Subsystem of EMBL GEMs Kangiella geojedonensis YCS 5, a genome-scale metabolic model of Kangiella geojedonensis YCS 5. It holds 13 reactions and 21 genes.
The model file names no subsystems; reactions are grouped by the subsystem or pathway that their identifiers have in BiGG, VMH, KEGG or MetaCyc, so a group may be only a fragment of its pathway.

1. Alanyl aminopeptidase (cys-gly) (AMPTASECG), EC 3.4.13.18
   Cys-Gly + H2O -> L-Cysteine + Glycine  (cytosol)
   Genes: WP_046560577.1 or WP_046561032.1 or WP_046561050.1 or WP_046561521.1 or WP_046561933.1

2. Cysteine synthase  Thiosulfate (AHSERL4), EC 2.5.1.47, 2.5.1.49, 4.2.99.8
   O-Acetyl-L-serine + Reduced thioredoxin + Thiosulfate <-> Acetate + L-Cysteine + H+ + Sulfite + Oxidized thioredoxin  (cytosol)
   Genes: WP_046561335.1

3. Cysteine Desulfhydrase (CYSDS), EC 4.4.1.8
   L-Cysteine + H2O -> Hydrogen sulfide + Ammonium + Pyruvate  (cytosol)
   Genes: WP_046560654.1 or WP_046560828.1 or WP_046561241.1

4. Cysteine synthase (CYSS), EC 2.5.1.65
   O-Acetyl-L-serine + Hydrogen sulfide -> Acetate + L-Cysteine + H+  (cytosol)
   Genes: WP_046561335.1

5. Cysteine desulfurase (CYSDSF)
   L-Cysteine -> L-Alanine + Sulfur  (cytosol)
   Genes: WP_046561032.1

6. Cysteine synthase (CYSS_2), EC 2.5.1.47, 2.5.1.65
   O-Acetyl-L-serine + Hydrogen sulfide -> Acetate + L-Cysteine  (cytosol)
   Genes: WP_046561335.1

7. Sulfate adenyltransferase (SADT2), EC 2.7.7.4
   ATP + GTP + H2O + Sulfate -> Adenosine 5'-phosphosulfate + GDP + Phosphate + Diphosphate  (cytosol)
   Genes: WP_046561889.1 or (WP_046561417.1 and WP_046561418.1)

8. Adenylyl-sulfate kinase (ADSK), EC 2.7.1.25
   Adenosine 5'-phosphosulfate + ATP -> ADP + H+ + 3'-Phosphoadenylyl sulfate  (cytosol)
   Genes: WP_046561415.1

9. Phosphoadenylyl-sulfate reductase (thioredoxin) (PAPSR), EC 1.8.4.8
   3'-Phosphoadenylyl sulfate + Reduced thioredoxin -> 2 H+ + Adenosine 3',5'-bisphosphate + Sulfite + Oxidized thioredoxin  (cytosol)
   Genes: WP_046561338.1 or WP_046562134.1 or (WP_046561338.1 and WP_046562134.1) or (WP_046561338.1 and WP_046562146.1)

10. 3',5'-bisphosphate nucleotidase (BPNT), EC 3.1.3.7
   H2O + Adenosine 3',5'-bisphosphate -> AMP + Phosphate  (cytosol)
   Genes: WP_084616942.1

11. Phosphoadenylyl-sulfate reductase (glutaredoxin) (PAPSR2), EC 1.8.4.8
   Glutaredoxin (reduced) + 3'-Phosphoadenylyl sulfate -> Glutaredoxin (oxidized) + 2 H+ + Adenosine 3',5'-bisphosphate + Sulfite  (cytosol)
   Genes: WP_046560489.1 or WP_046560841.1 or WP_046561338.1 or (WP_046560489.1 and WP_046561338.1) or (WP_046560841.1 and WP_046561338.1)

12. Serine O-acetyltransferase (SERAT), EC 2.3.1.30
   Acetyl-CoA + L-Serine <-> O-Acetyl-L-serine + CoA  (cytosol)
   Genes: WP_084617051.1

13. O-acetyl-L-serine sulfhydrylase (SLCYSS), EC 2.5.1.47
   O-Acetyl-L-serine + Thiosulfate -> Acetate + S-Sulfo-L-cysteine  (cytosol)
   Genes: WP_046561335.1 or WP_046562133.1

Genes: WP_046561415.1, WP_046561335.1, WP_046560577.1, WP_046561032.1, WP_046561050.1, WP_046561521.1, WP_046561933.1, WP_084616942.1, WP_046560654.1, WP_046560828.1, WP_046561241.1, WP_046561338.1, WP_046562134.1, WP_046562146.1, WP_046560489.1, WP_046560841.1, WP_046561889.1, WP_046561417.1, WP_046561418.1, WP_084617051.1, WP_046562133.1